A KEGG organism pathway
Organism: Hymenobacter psoromatis (Prokaryotes > Bacteria > Bacteroidota > Hymenobacter)
Projected from a reference pathway through KEGG orthologs, so not all of it need apply to this organism.

## Reaction sequence 1
Step 1: 5-Phospho-alpha-D-ribose 1-diphosphate <=> 1-(5-Phospho-D-ribosyl)-ATP. 1-(5-Phospho-D-ribosyl)-ATP + Diphosphate <=> ATP + 5-Phospho-alpha-D-ribose 1-diphosphate (R01071, EC 2.4.2.17). Catalysed by ATP phosphoribosyltransferase: A0257_03635.
Step 2: 1-(5-Phospho-D-ribosyl)-ATP => Phosphoribosyl-AMP. 1-(5-Phospho-D-ribosyl)-ATP + H2O <=> Phosphoribosyl-AMP + Diphosphate (R04035, EC 3.6.1.31). Catalysed by phosphoribosyl-AMP cyclohydrolase / phosphoribosyl-ATP pyrophosphohydrolase: A0257_03585.
Step 3: Phosphoribosyl-AMP => 5-(5-Phospho-D-ribosylaminoformimino)-1-(5-phosphoribosyl)-imidazole-4-carboxamide. Phosphoribosyl-AMP + H2O <=> 5-(5-Phospho-D-ribosylaminoformimino)-1-(5-phosphoribosyl)-imidazole-4-carboxamide (R04037, EC 3.5.4.19). Catalysed by phosphoribosyl-AMP cyclohydrolase / phosphoribosyl-ATP pyrophosphohydrolase: A0257_03585.
Step 4: 5-(5-Phospho-D-ribosylaminoformimino)-1-(5-phosphoribosyl)-imidazole-4-carboxamide <=> N-(5'-Phospho-D-1'-ribulosylformimino)-5-amino-1-(5''-phospho-D-ribosyl)-4-imidazolecarboxamide (R04640, EC 5.3.1.16). Catalysed by phosphoribosylformimino-5-aminoimidazole carboxamide ribotide isomerase: A0257_03610.
Step 5: N-(5'-Phospho-D-1'-ribulosylformimino)-5-amino-1-(5''-phospho-D-ribosyl)-4-imidazolecarboxamide => D-erythro-1-(Imidazol-4-yl)glycerol 3-phosphate. N-(5'-Phospho-D-1'-ribulosylformimino)-5-amino-1-(5''-phospho-D-ribosyl)-4-imidazolecarboxamide + L-Glutamine <=> D-erythro-1-(Imidazol-4-yl)glycerol 3-phosphate + 1-(5'-Phosphoribosyl)-5-amino-4-imidazolecarboxamide + L-Glutamate (R04558, EC 4.3.2.10). Catalysed by imidazole glycerol-phosphate synthase subunit HisF: A0257_03595; imidazole glycerol-phosphate synthase subunit HisH: hisH (A0257_03615).
Step 6: D-erythro-1-(Imidazol-4-yl)glycerol 3-phosphate => 3-(Imidazol-4-yl)-2-oxopropyl phosphate. D-erythro-1-(Imidazol-4-yl)glycerol 3-phosphate <=> 3-(Imidazol-4-yl)-2-oxopropyl phosphate + H2O (R03457, EC 4.2.1.19). Catalysed by imidazoleglycerol-phosphate dehydratase / histidinol-phosphatase: A0257_03620.
Step 7: 3-(Imidazol-4-yl)-2-oxopropyl phosphate <=> L-Histidinol phosphate. L-Histidinol phosphate + 2-Oxoglutarate <=> 3-(Imidazol-4-yl)-2-oxopropyl phosphate + L-Glutamate (R03243, EC 2.6.1.9). Catalysed by histidinol-phosphate aminotransferase: A0257_03625.
Step 8: L-Histidinol phosphate => L-Histidinol. L-Histidinol phosphate + H2O <=> L-Histidinol + Orthophosphate (R03013, EC 3.1.3.15). Catalysed by imidazoleglycerol-phosphate dehydratase / histidinol-phosphatase: A0257_03620.
Step 9: L-Histidinol => L-Histidinal. L-Histidinol + NAD+ <=> L-Histidinal + NADH + H+ (R03012, EC 1.1.1.23). Catalysed by histidinol dehydrogenase: A0257_03630.
Step 10: L-Histidinal => L-Histidine. L-Histidinal + H2O + NAD+ <=> L-Histidine + NADH + H+ (R01163, EC 1.1.1.23). Catalysed by histidinol dehydrogenase: A0257_03630.

## Further reactions
* L-Histidine => Urocanate. L-Histidine <=> Urocanate + Ammonia (R01168, EC 4.3.1.3). Catalysed by histidine ammonia-lyase: A0257_20080.
* L-Histidine => Hercynine. L-Histidine + 3 S-Adenosyl-L-methionine + H+ <=> Hercynine + 3 S-Adenosyl-L-homocysteine (R01169, EC 2.1.1.44). Catalysed by L-histidine Nalpha-methyltransferase: A0257_00755.
* Imidazole-4-acetaldehyde => Imidazole-4-acetate. Imidazole-4-acetaldehyde + NAD+ + H2O <=> Imidazole-4-acetate + NADH + H+ (R04065, EC 1.2.1.3). Catalysed by aldehyde dehydrogenase (NAD+): A0257_13680.
* N-Methylhistamine => Methylimidazole acetaldehyde. N-Methylhistamine + H2O + Oxygen <=> Methylimidazole acetaldehyde + Ammonia + Hydrogen peroxide (R04674, EC 1.4.3.4). Catalysed by monoamine oxidase: A0257_20875.

Name of this pathway: Histidine metabolism - Hymenobacter psoromatis
KEGG pathway hyp00340
Class: Metabolism > Amino acid metabolism

## Modules complete in this genome
* Histidine biosynthesis, PRPP => histidine (M00026)
